# Protein translocation > chloroplast > outer envelope TOC translocation system > receptor GTPase (Toc90/120/132/159)

Organism: Vanilla planifolia
Source: MapMan bin assignment (PLAZA 5.0)

Genes assigned to this bin (5):
HPP92_020086, HPP92_013712, HPP92_020085, HPP92_002399, HPP92_013713

Identifier: 23.1.2.2
Parent bin: Protein translocation > chloroplast > outer envelope TOC translocation system
